# Nutrient uptake > metal homeostasis > copper > uptake transport > copper chaperone (CCH)

Organism: Lupinus albus
Source: MapMan bin assignment (PLAZA 5.0)

Genes assigned to this bin (3):
- Lalb_Chr06g0170191
- Lalb_Chr21g0313281
- Lalb_Chr01g0010391

Identifier: 25.4.3.2.2
Parent bin: Nutrient uptake > metal homeostasis > copper > uptake transport
